# Ribosome - Mycobacterium mantenii
KEGG pathway mman03010
Organism: Mycobacterium mantenii (Prokaryotes > Bacteria > Actinomycetota > Mycobacterium)
The steps and any description are KEGG's general ones. This genome's genes are matched to them by orthology.
Class: Genetic Information Processing > Translation

[Genes]
MMAN_r00030: 16S ribosomal RNA [K01977]
MMAN_r00010: 5S ribosomal RNA [K01985]
rpsA (MMAN_08640): 30S ribosomal protein S1 [K02945]
rpsB (MMAN_02040): 30S ribosomal protein S2 [K02967]
rpsC (MMAN_31770): 30S ribosomal protein S3 [K02982]
rpsD (MMAN_31020): 30S ribosomal protein S4 [K02986]
rpsE (MMAN_31550): 30S ribosomal protein S5 [K02988]
rpsF (MMAN_40630): 30S ribosomal protein S6 [K02990]
rpsG (MMAN_32040): 30S ribosomal protein S7 [K02992]
rpsH (MMAN_31580): 30S ribosomal protein S8 [K02994]
rpsI (MMAN_30880): 30S ribosomal protein S9 [K02996]
rpsJ (MMAN_31840): 30S ribosomal protein S10 [K02946]
rpsK (MMAN_31030): 30S ribosomal protein S11 [K02948]
rpsL (MMAN_32050): 30S ribosomal protein S12 [K02950]
rpsM (MMAN_31040): 30S ribosomal protein S13 [K02952]
rpsZ (MMAN_31590): 30S ribosomal protein S14 type Z [K02954]
rpsO (MMAN_02910): 30S ribosomal protein S15 [K02956]
MMAN_01780: hypothetical protein [K02959]
rpsQ (MMAN_31740): 30S ribosomal protein S17 [K02961]
rpsR2 (MMAN_40650): 30S ribosomal protein S18 2 [K02963]
rpsS (MMAN_31790): 30S ribosomal protein S19 [K02965]
rpsT (MMAN_23340): 30S ribosomal protein S20 [K02968]
rplA (MMAN_32350): 50S ribosomal protein L1 [K02863]
rplB (MMAN_31800): 50S ribosomal protein L2 [K02886]
rplC (MMAN_31830): 50S ribosomal protein L3 [K02906]
rplD (MMAN_31820): 50S ribosomal protein L4 [K02926]
rplE (MMAN_31600): 50S ribosomal protein L5 [K02931]
rplF (MMAN_31570): 50S ribosomal protein L6 [K02933]
rplI (MMAN_40660): 50S ribosomal protein L9 [K02939]
rplJ (MMAN_32220): 50S ribosomal protein L10 [K02864]
rplK (MMAN_32360): 50S ribosomal protein L11 [K02867]
rplL (MMAN_32210): 50S ribosomal protein L7/L12 [K02935]
rplM (MMAN_30890): 50S ribosomal protein L13 [K02871]
rplN (MMAN_31620): 50S ribosomal protein L14 [K02874]
rplO (MMAN_31530): 50S ribosomal protein L15 [K02876]
rplP (MMAN_31760): 50S ribosomal protein L16 [K02878]
MMAN_31000: hypothetical protein [K02879]
rplR (MMAN_31560): 50S ribosomal protein L18 [K02881]
rplS (MMAN_01830): 50S ribosomal protein L19 [K02884]
rplT (MMAN_08890): 50S ribosomal protein L20 [K02887]
rplU (MMAN_23770): 50S ribosomal protein L21 [K02888]
rplV (MMAN_31780): 50S ribosomal protein L22 [K02890]
rplW (MMAN_31810): 50S ribosomal protein L23 [K02892]
rplX (MMAN_31610): 50S ribosomal protein L24 [K02895]
rplY (MMAN_53710): 50S ribosomal protein L25 [K02897]
rpmA (MMAN_23760): 50S ribosomal protein L27 [K02899]
MMAN_01430: 50S ribosomal protein L28 [K02902]
rpmC (MMAN_31750): 50S ribosomal protein L29 [K02904]
rpmD (MMAN_31540): 50S ribosomal protein L30 [K02907]
rpmE (MMAN_25930): 50S ribosomal protein L31 [K02909]
rpmF (MMAN_52990): 50S ribosomal protein L32 [K02911]
rpmG2 (MMAN_32420): 50S ribosomal protein L33 2 [K02913]
rpmH (MMAN_39920): 50S ribosomal protein L34 [K02914]
rpmI (MMAN_08880): 50S ribosomal protein L35 [K02916]
